AGORA2 Parabacteroides sp D13: Glycerophospholipid metabolism (part 1 of 2)
Organism: Parabacteroides sp D13
183 reactions and 21 genes.
Reactions are grouped by the subsystem they have in other AGORA2 strains.

reaction | equation | compartment | EC | gene rule | PMID
14-methyl-hexa-decanoyl-ACP[acyl-carrier-protein] transferase | 14-methyl-hexa-decanoyl-ACP + Coenzyme A ⇌ acyl carrier protein + fa12coa,Anteiso-C17:0 CoA Anteisoheptadecanoyl-CoA | cytoplasm | 2.3.1.180 | 563193.3.peg.1125 | -
2-methylbutanoyl-CoA[acyl-carrier-protein] transferase | 2-methylbutanoyl-CoA(4-) + acyl carrier protein ⇌ 2-methylbutanoyl-ACP,2-methylbutyryl-ACP + Coenzyme A | cytoplasm | 2.3.1.180 | 563193.3.peg.1125 | -
12-methyl-tetra-decanoyl-ACP[acyl-carrier-protein] transferase | 12-methyl-tetra-decanoyl-ACP + Coenzyme A ⇌ acyl carrier protein + fa4coa,Anteiso-C15:0 CoA Anteisopentadecanoyl-CoA | cytoplasm | 2.3.1.180 | 563193.3.peg.1125 | -
2-methylpropionyl-CoA[acyl-carrier-protein] transferase | acyl carrier protein + isobutyryl-CoA(4-) ⇌ 2-methylpropionyl-ACP,isobutyryl-ACP + Coenzyme A | cytoplasm | 2.3.1.180 | 563193.3.peg.1125 | -
14-methyl-pentadecanoyl-ACP[acyl-carrier-protein] transferase | 14-methyl-pentadecanoyl-ACP + Coenzyme A ⇌ acyl carrier protein + fa6coa,Iso-C16:0 CoA Isohexadecanoyl-CoA | cytoplasm | 2.3.1.180 | 563193.3.peg.1125 | -
15-methyl-hexa-decanoyl-ACP[acyl-carrier-protein] transferase | 15-methyl-hexa-decanoyl-ACP + Coenzyme A ⇌ acyl carrier protein + fa11coa, Iso-C17:0 CoA Isoheptadecanoyl-CoA | cytoplasm | 2.3.1.180 | 563193.3.peg.1125 | -
13-methyl-tetra-decanoyl-ACP[acyl-carrier-protein] transferase | 13-methyl-tetra-decanoyl-ACP + Coenzyme A ⇌ acyl carrier protein + fa3coa,Iso-C15:0 CoA Isopentadecanoyl-CoA | cytoplasm | 2.3.1.180 | 563193.3.peg.1125 | -
12-methyl-tridecanoyl-ACP[acyl-carrier-protein] transferase | 12-methyl-tridecanoyl-ACP + Coenzyme A ⇌ acyl carrier protein + fa1coa,Iso-C14:0 CoA Isotetradecanoyl-CoA | cytoplasm | 2.3.1.180 | 563193.3.peg.1125 | -
3-methylbutanoyl-CoA[acyl-carrier-protein] transferase | acyl carrier protein + Isovaleryl-CoA ⇌ 3-methylbutanoyl-ACP,isovaleryl-ACP + Coenzyme A | cytoplasm | 2.3.1.180 | 563193.3.peg.1125 | -
hexadecanoyl-ACP[acyl-carrier-protein] transferase | Coenzyme A + Palmitoyl-ACP (n-C16:0ACP) ⇌ acyl carrier protein + Palmitoyl-CoA (n-C16:0CoA) | cytoplasm | 2.3.1.180 | 563193.3.peg.1125 | -
stearyl-ACP[acyl-carrier-protein] transferase | Coenzyme A + Octadecanoyl-ACP (n-C18:0ACP) ⇌ acyl carrier protein + Stearoyl-CoA (n-C18:0CoA) | cytoplasm | 2.3.1.180 | 563193.3.peg.1125 | -
tetradecanoyl-ACP[acyl-carrier-protein] transferase | Coenzyme A + Myristoyl-ACP (n-C14:0ACP) ⇌ acyl carrier protein + Tetradecanoyl-CoA (n-C14:0CoA) | cytoplasm | 2.3.1.180 | 563193.3.peg.1125 | -
myristoyl-1-acylglycerol-3-phosphate O-acyltransferase | 1-tetradecanoyl-sn-glycerol 3-phosphate + Tetradecanoyl-CoA (n-C14:0CoA) → Coenzyme A + 1,2-ditetradecanoyl-sn-glycerol 3-phosphate | cytoplasm | 2.3.1.51 | 563193.3.peg.2874 | -
CDP-diacylglycerol synthetase (n-C14:0) | CTP + proton + 1,2-ditetradecanoyl-sn-glycerol 3-phosphate → CDP-1,2-ditetradecanoylglycerol + Diphosphate | cytoplasm | 2.7.7.41 | 563193.3.peg.3323 | -
Phosphatidylserine syntase (n-C14:0) | CDP-1,2-ditetradecanoylglycerol + L-serine → CMP + proton + phosphatidylserine (ditetradecanoyl, n-C14:0) | cytoplasm | 2.7.8.8 | 563193.3.peg.3526 | -
Phosphatidylserine decarboxylase (n-C14:0) | proton + phosphatidylserine (ditetradecanoyl, n-C14:0) → Carbon dioxide + phosphatidylethanolamine (ditetradecanoyl, n-C14:0) | cytoplasm | 4.1.1.65 | 563193.3.peg.3527 | -
Phospholipase A1 (phosphatidylethanolamine, n-C14:0) | Water + phosphatidylethanolamine (ditetradecanoyl, n-C14:0) → 2-Acyl-sn-glycero-3-phosphoethanolamine (n-C14:0) + proton + tetradecanoate (n-C14:0) | cytoplasm | 3.1.1.32 | 563193.3.peg.4056 | -
Lysophospholipase L2 (2-acylglycerophosphoethanolamine, n-C14:0) | 2-Acyl-sn-glycero-3-phosphoethanolamine (n-C14:0) + Water → sn-Glycero-3-phosphoethanolamine + proton + tetradecanoate (n-C14:0) | cytoplasm | 3.1.1.5 | 563193.3.peg.2876 | -
Glycerophosphodiester phosphodiesterase (Glycerophosphoethanolamine) | sn-Glycero-3-phosphoethanolamine + Water → Ethanolamine + Glycerol 3-phosphate + proton | cytoplasm | 3.1.4.46 | 563193.3.peg.2044 or 563193.3.peg.709 | -
glycerol-3-phosphate cytidylyltransferase | CTP + Glycerol 3-phosphate + proton → CDPglycerol + Diphosphate | cytoplasm | 2.7.7.39 | 563193.3.peg.2211 or 563193.3.peg.4322 | -
Glycerol-3-Phosphate Dehydrogenase (NAD) | Glycerol 3-phosphate + Nicotinamide adenine dinucleotide ⇌ Dihydroxyacetone phosphate + proton + Nicotinamide adenine dinucleotide - reduced | cytoplasm | 1.1.1.94 | 563193.3.peg.4361 | -
Alkaline Phosphatase | Dihydroxyacetone phosphate + Water → glycerone + hydrogenphosphate | cytoplasm | 3.1.3.1 | (563193.3.peg.1029 and 563193.3.peg.1031) or 563193.3.peg.1555 or 563193.3.peg.2586 | -
dihydroxyacetone kinase | ATP + glycerone → ADP + Dihydroxyacetone phosphate + proton | cytoplasm | 2.7.1.29 | 563193.3.peg.1382 and 563193.3.peg.1383 | -
glycerol-3-phosphate dehydrogenase (NADP) | Glycerol 3-phosphate + Nicotinamide adenine dinucleotide phosphate → Dihydroxyacetone phosphate + proton + Nicotinamide adenine dinucleotide phosphate - reduced | cytoplasm | 1.1.1.94 | 563193.3.peg.4361 | -
Phospholipase A2 (phosphatidylethanolamine, n-C14:0) | Water + phosphatidylethanolamine (ditetradecanoyl, n-C14:0) → 1-Acyl-sn-glycero-3-phosphoethanolamine (n-C14:0) + proton + tetradecanoate (n-C14:0) | cytoplasm | 3.1.1.4 | 563193.3.peg.4056 | -
Lysophospholipase L1 (2-acylglycerophosphoethanolamine, n-C14:0) | 1-Acyl-sn-glycero-3-phosphoethanolamine (n-C14:0) + Water → sn-Glycero-3-phosphoethanolamine + proton + tetradecanoate (n-C14:0) | cytoplasm | 3.1.1.5 | 563193.3.peg.2876 | -
Phospholipase A1 (phosphatidate, n-C14:0) | Water + 1,2-ditetradecanoyl-sn-glycerol 3-phosphate → 2-tetradecanoyl-sn-glycerol 3-phosphate + tetradecanoate (n-C14:0) | cytoplasm | 3.1.1.32 | 563193.3.peg.4056 | -
Lysophospholipase L2 (2-acylglycerophosphotidate, n-C14:0) | 2-tetradecanoyl-sn-glycerol 3-phosphate + Water → Glycerol 3-phosphate + 2 proton + tetradecanoate (n-C14:0) | cytoplasm | 3.1.1.5 | 563193.3.peg.2876 | -
Phospholipase A2 (phosphatidate, n-C14:0) | Water + 1,2-ditetradecanoyl-sn-glycerol 3-phosphate → 1-tetradecanoyl-sn-glycerol 3-phosphate + proton + tetradecanoate (n-C14:0) | cytoplasm | 3.1.1.4 | 563193.3.peg.4056 | -
1-tetradecanoyl-sn-glycerol 3-phosphate O-acyltransferase (n-C14:0) | 1-tetradecanoyl-sn-glycerol 3-phosphate + Myristoyl-ACP (n-C14:0ACP) → acyl carrier protein + 1,2-ditetradecanoyl-sn-glycerol 3-phosphate | cytoplasm | 2.3.1.51 | 563193.3.peg.2874 | -
Lysophospholipase L1 (2-acylglycerophosphotidate, n-C14:0) | 1-tetradecanoyl-sn-glycerol 3-phosphate + Water → Glycerol 3-phosphate + proton + tetradecanoate (n-C14:0) | cytoplasm | 3.1.1.5 | 563193.3.peg.2876 | -
stearoyl-1-acylglycerol-3-phosphate O-acyltransferase | 1-octadecanoyl-sn-glycerol 3-phosphate + Stearoyl-CoA (n-C18:0CoA) → Coenzyme A + 1,2-dioctadecanoyl-sn-glycerol 3-phosphate | cytoplasm | 2.3.1.51 | 563193.3.peg.2874 | -
CDP-diacylglycerol synthetase (n-C18:0) | CTP + proton + 1,2-dioctadecanoyl-sn-glycerol 3-phosphate → CDP-1,2-dioctadecanoylglycerol + Diphosphate | cytoplasm | 2.7.7.41 | 563193.3.peg.3323 | -
Phosphatidylserine syntase (n-C18:0) | CDP-1,2-dioctadecanoylglycerol + L-serine → CMP + proton + phosphatidylserine (dioctadecanoyl, n-C18:0) | cytoplasm | 2.7.8.8 | 563193.3.peg.3526 | -
Phosphatidylserine decarboxylase (n-C18:0) | proton + phosphatidylserine (dioctadecanoyl, n-C18:0) → Carbon dioxide + phosphatidylethanolamine (dioctadecanoyl, n-C18:0) | cytoplasm | 4.1.1.65 | 563193.3.peg.3527 | -
Phospholipase A2 (phosphatidylethanolamine, n-C18:0) | Water + phosphatidylethanolamine (dioctadecanoyl, n-C18:0) → 1-Acyl-sn-glycero-3-phosphoethanolamine (n-C18:0) + proton + octadecanoate (n-C18:0) | cytoplasm | 3.1.1.4 | 563193.3.peg.4056 | -
Lysophospholipase L1 (2-acylglycerophosphoethanolamine, n-C18:0) | 1-Acyl-sn-glycero-3-phosphoethanolamine (n-C18:0) + Water → sn-Glycero-3-phosphoethanolamine + proton + octadecanoate (n-C18:0) | cytoplasm | 3.1.1.5 | 563193.3.peg.2876 | -
Phospholipase A1 (phosphatidylethanolamine, n-C18:0), reversed | 2-Acyl-sn-glycero-3-phosphoethanolamine (n-C18:0) + proton + octadecanoate (n-C18:0) → Water + phosphatidylethanolamine (dioctadecanoyl, n-C18:0) | cytoplasm | 3.1.1.32 | 563193.3.peg.4056 | -
Phospholipase A1 (phosphatidate, n-C18:0) | Water + 1,2-dioctadecanoyl-sn-glycerol 3-phosphate → 2-octadecanoyl-sn-glycerol 3-phosphate + octadecanoate (n-C18:0) | cytoplasm | 3.1.1.32 | 563193.3.peg.4056 | -
Lysophospholipase L2 (2-acylglycerophosphotidate, n-C18:0) | 2-octadecanoyl-sn-glycerol 3-phosphate + Water → Glycerol 3-phosphate + 2 proton + octadecanoate (n-C18:0) | cytoplasm | 3.1.1.5 | 563193.3.peg.2876 | -
Phospholipase A2 (phosphatidate, n-C18:0) | Water + 1,2-dioctadecanoyl-sn-glycerol 3-phosphate → 1-octadecanoyl-sn-glycerol 3-phosphate + proton + octadecanoate (n-C18:0) | cytoplasm | 3.1.1.4 | 563193.3.peg.4056 | -
1-octadecanoyl-sn-glycerol 3-phosphate O-acyltransferase (n-C18:0) | 1-octadecanoyl-sn-glycerol 3-phosphate + Octadecanoyl-ACP (n-C18:0ACP) → acyl carrier protein + 1,2-dioctadecanoyl-sn-glycerol 3-phosphate | cytoplasm | 2.3.1.51 | 563193.3.peg.2874 | -
Lysophospholipase L1 (2-acylglycerophosphotidate, n-C18:0) | 1-octadecanoyl-sn-glycerol 3-phosphate + Water → Glycerol 3-phosphate + proton + octadecanoate (n-C18:0) | cytoplasm | 3.1.1.5 | 563193.3.peg.2876 | -
palmitoyl-1-acylglycerol-3-phosphate O-acyltransferase | 1-hexadecanoyl-sn-glycerol 3-phosphate + Palmitoyl-CoA (n-C16:0CoA) → Coenzyme A + 1,2-dihexadecanoyl-sn-glycerol 3-phosphate | cytoplasm | 2.3.1.51 | 563193.3.peg.2874 | -
CDP-diacylglycerol synthetase (n-C16:0) | CTP + proton + 1,2-dihexadecanoyl-sn-glycerol 3-phosphate → CDP-1,2-dihexadecanoylglycerol + Diphosphate | cytoplasm | 2.7.7.41 | 563193.3.peg.3323 | -
Phosphatidylserine syntase (n-C16:0) | CDP-1,2-dihexadecanoylglycerol + L-serine → CMP + proton + phosphatidylserine (dihexadecanoyl, n-C16:0) | cytoplasm | 2.7.8.8 | 563193.3.peg.3526 | -
Phosphatidylserine decarboxylase (n-C16:0) | proton + phosphatidylserine (dihexadecanoyl, n-C16:0) → Carbon dioxide + phosphatidylethanolamine (dihexadecanoyl, n-C16:0) | cytoplasm | 4.1.1.65 | 563193.3.peg.3527 | -
Phospholipase A1 (phosphatidylethanolamine, n-C16:0) | Water + phosphatidylethanolamine (dihexadecanoyl, n-C16:0) → 2-Acyl-sn-glycero-3-phosphoethanolamine (n-C16:0) + proton + Hexadecanoate (n-C16:0) | cytoplasm | 3.1.1.32 | 563193.3.peg.4056 | -
Lysophospholipase L2 (2-acylglycerophosphoethanolamine, n-C16:0) | 2-Acyl-sn-glycero-3-phosphoethanolamine (n-C16:0) + Water → sn-Glycero-3-phosphoethanolamine + proton + Hexadecanoate (n-C16:0) | cytoplasm | 3.1.1.5 | 563193.3.peg.2876 | -
Phospholipase A2 (phosphatidylethanolamine, n-C16:0) | Water + phosphatidylethanolamine (dihexadecanoyl, n-C16:0) → 1-Acyl-sn-glycero-3-phosphoethanolamine (n-C16:0) + proton + Hexadecanoate (n-C16:0) | cytoplasm | 3.1.1.4 | 563193.3.peg.4056 | -
Lysophospholipase L1 (2-acylglycerophosphoethanolamine, n-C16:0) | 1-Acyl-sn-glycero-3-phosphoethanolamine (n-C16:0) + Water → sn-Glycero-3-phosphoethanolamine + proton + Hexadecanoate (n-C16:0) | cytoplasm | 3.1.1.5 | 563193.3.peg.2876 | -
Phospholipase A1 (phosphatidate, n-C16:0) | Water + 1,2-dihexadecanoyl-sn-glycerol 3-phosphate → 2-hexadecanoyl-sn-glycerol 3-phosphate + Hexadecanoate (n-C16:0) | cytoplasm | 3.1.1.32 | 563193.3.peg.4056 | -
Lysophospholipase L2 (2-acylglycerophosphotidate, n-C16:0) | 2-hexadecanoyl-sn-glycerol 3-phosphate + Water → Glycerol 3-phosphate + 2 proton + Hexadecanoate (n-C16:0) | cytoplasm | 3.1.1.5 | 563193.3.peg.2876 | -
Phospholipase A2 (phosphatidate, n-C16:0) | Water + 1,2-dihexadecanoyl-sn-glycerol 3-phosphate → 1-hexadecanoyl-sn-glycerol 3-phosphate + proton + Hexadecanoate (n-C16:0) | cytoplasm | 3.1.1.4 | 563193.3.peg.4056 | -
1-hexadecanoyl-sn-glycerol 3-phosphate O-acyltransferase (n-C16:0) | 1-hexadecanoyl-sn-glycerol 3-phosphate + Palmitoyl-ACP (n-C16:0ACP) → acyl carrier protein + 1,2-dihexadecanoyl-sn-glycerol 3-phosphate | cytoplasm | 2.3.1.51 | 563193.3.peg.2874 | -
Lysophospholipase L1 (2-acylglycerophosphotidate, n-C16:0) | 1-hexadecanoyl-sn-glycerol 3-phosphate + Water → Glycerol 3-phosphate + proton + Hexadecanoate (n-C16:0) | cytoplasm | 3.1.1.5 | 563193.3.peg.2876 | -
isotetradecanoyl-1-acylglycerol-3-phosphate O-acyltransferase | 1-isotetradecanoyl-sn-glycerol 3-phosphate (12-methyl-tridecanoyl, iso-C14) + fa1coa,Iso-C14:0 CoA Isotetradecanoyl-CoA → Coenzyme A + proton + 1,2-diisotetradecanoyl-sn-glycerol 3-phosphate (12-methyl-tridecanoyl, iso-C14) | cytoplasm | 2.3.1.51 | 563193.3.peg.2874 | -
isotetradecanoyl-phosphatidate cytidylyltransferase | CTP + proton + 1,2-diisotetradecanoyl-sn-glycerol 3-phosphate (12-methyl-tridecanoyl, iso-C14) → CDP-1,2-diisotetradecanoylglycerol (12-methyl-tridecanoyl, iso-C14) + Diphosphate | cytoplasm | 2.7.7.41 | 563193.3.peg.3323 | -
isotetradecanoyl-CDPdiacylglycerol-serine O-phosphatidyltransferase | CDP-1,2-diisotetradecanoylglycerol (12-methyl-tridecanoyl, iso-C14) + L-serine → CMP + proton + Phosphatidylserine (12-methyl-tridecanoyl, iso-C14) | cytoplasm | 2.7.8.8 | 563193.3.peg.3526 | -
isotetradecanoyl-phosphatidylserine decarboxylase | proton + Phosphatidylserine (12-methyl-tridecanoyl, iso-C14) → Carbon dioxide + Phosphatidylethanolamine (12-methyl-tridecanoyl, iso-C14) | cytoplasm | 4.1.1.65 | 563193.3.peg.3527 | -
isopentadecanoyl-1-acylglycerol-3-phosphate O-acyltransferase | 1-isopentadecanoyl-sn-glycerol 3-phosphate (13-methyl-tetradecanoyl, iso-C15) + fa3coa,Iso-C15:0 CoA Isopentadecanoyl-CoA → Coenzyme A + proton + 1,2-diisopentadecanoyl-sn-glycerol 3-phosphate (13-methyl-tetradecanoyl, iso-C15) | cytoplasm | 2.3.1.51 | 563193.3.peg.2874 | -
isopentadecanoyl-phosphatidate cytidylyltransferase | CTP + proton + 1,2-diisopentadecanoyl-sn-glycerol 3-phosphate (13-methyl-tetradecanoyl, iso-C15) → CDP-1,2-diisopentadecanoylglycerol (13-methyl-tetradecanoyl, iso-C15) + Diphosphate | cytoplasm | 2.7.7.41 | 563193.3.peg.3323 | -
isopentadecanoyl-CDPdiacylglycerol-serine O-phosphatidyltransferase | CDP-1,2-diisopentadecanoylglycerol (13-methyl-tetradecanoyl, iso-C15) + L-serine → CMP + proton + Phosphatidylserine (13-methyl-tetradecanoyl, iso-C15) | cytoplasm | 2.7.8.8 | 563193.3.peg.3526 | -
isopentadecanoyl-phosphatidylserine decarboxylase | proton + Phosphatidylserine (13-methyl-tetradecanoyl, iso-C15) → Carbon dioxide + Phosphatidylethanolamine (13-methyl-tetradecanoyl, iso-C15) | cytoplasm | 4.1.1.65 | 563193.3.peg.3527 | -
isoheptadecanoyl-1-acylglycerol-3-phosphate O-acyltransferase | 1-isoheptadecanoyl-sn-glycerol 3-phosphate (15-methyl-hexadecanoyl, iso-C17) + fa11coa, Iso-C17:0 CoA Isoheptadecanoyl-CoA → Coenzyme A + 1,2-diisoheptadecanoyl-sn-glycerol 3-phosphate (15-methyl-hexadecanoyl, iso-C17) | cytoplasm | 2.3.1.51 | 563193.3.peg.2874 | -
isoheptadecanoyl-phosphatidate cytidylyltransferase | CTP + proton + 1,2-diisoheptadecanoyl-sn-glycerol 3-phosphate (15-methyl-hexadecanoyl, iso-C17) → CDP-1,2-diisoheptadecanoylglycerol (15-methyl-hexadecanoyl, iso-C17) + Diphosphate | cytoplasm | 2.7.7.41 | 563193.3.peg.3323 | -
isoheptadecanoyl-CDPdiacylglycerol-serine O-phosphatidyltransferase | CDP-1,2-diisoheptadecanoylglycerol (15-methyl-hexadecanoyl, iso-C17) + L-serine → CMP + proton + Phosphatidylserine (15-methyl-hexadecanoyl, iso-C17) | cytoplasm | 2.7.8.8 | 563193.3.peg.3526 | -
isoheptadecanoyl-phosphatidylserine decarboxylase | proton + Phosphatidylserine (15-methyl-hexadecanoyl, iso-C17) → Carbon dioxide + Phosphatidylethanolamine (15-methyl-hexadecanoyl, iso-C17) | cytoplasm | 4.1.1.65 | 563193.3.peg.3527 | -
isohexadecanoyl-1-acylglycerol-3-phosphate O-acyltransferase | 1-isohexadecanoyl-sn-glycerol 3-phosphate (14-methyl-pentadecanoyl, iso-C16) + fa6coa,Iso-C16:0 CoA Isohexadecanoyl-CoA → Coenzyme A + proton + 1,2-diisohexadecanoyl-sn-glycerol 3-phosphate (14-methyl-pentadecanoyl, iso-C16) | cytoplasm | 2.3.1.51 | 563193.3.peg.2874 | -
isohexadecanoyl-phosphatidate cytidylyltransferase | CTP + proton + 1,2-diisohexadecanoyl-sn-glycerol 3-phosphate (14-methyl-pentadecanoyl, iso-C16) → CDP-1,2-diisohexadecanoylglycerol (14-methyl-pentadecanoyl, iso-C16) + Diphosphate | cytoplasm | 2.7.7.41 | 563193.3.peg.3323 | -
isohexadecanoyl-CDPdiacylglycerol-serine O-phosphatidyltransferase | CDP-1,2-diisohexadecanoylglycerol (14-methyl-pentadecanoyl, iso-C16) + L-serine → CMP + proton + Phosphatidylserine (14-methyl-pentadecanoyl, iso-C16) | cytoplasm | 2.7.8.8 | 563193.3.peg.3526 | -
isohexadecanoyl-phosphatidylserine decarboxylase | proton + Phosphatidylserine (14-methyl-pentadecanoyl, iso-C16) → Carbon dioxide + Phosphatidylethanolamine (14-methyl-pentadecanoyl, iso-C16) | cytoplasm | 4.1.1.65 | 563193.3.peg.3527 | -
anteisopentadecanoyl-1-acylglycerol-3-phosphate O-acyltransferase | 1-anteisopentadecanoyl-sn-glycerol 3-phosphate (12-methyl-tetradecanoyl, anteiso-C15) + fa4coa,Anteiso-C15:0 CoA Anteisopentadecanoyl-CoA → Coenzyme A + proton + 1,2-dianteisopentadecanoyl-sn-glycerol 3-phosphate (12-methyl-tetradecanoyl, anteiso-C15) | cytoplasm | 2.3.1.51 | 563193.3.peg.2874 | -
anteisopentadecanoyl-phosphatidate cytidylyltransferase | CTP + proton + 1,2-dianteisopentadecanoyl-sn-glycerol 3-phosphate (12-methyl-tetradecanoyl, anteiso-C15) → CDP-1,2-dianteisopentadecanoylglycerol (12-methyl-tetradecanoyl, anteiso-C15) + Diphosphate | cytoplasm | 2.7.7.41 | 563193.3.peg.3323 | -
anteisopentadecanoyl-CDPdiacylglycerol-serine O-phosphatidyltransferase | CDP-1,2-dianteisopentadecanoylglycerol (12-methyl-tetradecanoyl, anteiso-C15) + L-serine → CMP + proton + Phosphatidylserine (12-methyl-tetradecanoyl, anteiso-C15) | cytoplasm | 2.7.8.8 | 563193.3.peg.3526 | -
anteisopentadecanoyl-phosphatidylserine decarboxylase | proton + Phosphatidylserine (12-methyl-tetradecanoyl, anteiso-C15) → Carbon dioxide + Phosphatidylethanolamine (12-methyl-tetradecanoyl, anteiso-C15) | cytoplasm | 4.1.1.65 | 563193.3.peg.3527 | -
anteisoheptadecanoyl-1-acylglycerol-3-phosphate O-acyltransferase | 1-anteisoheptadecanoyl-sn-glycerol 3-phosphate (14-methyl-hexadecanoyl, anteiso-C17) + fa12coa,Anteiso-C17:0 CoA Anteisoheptadecanoyl-CoA → Coenzyme A + 1,2-dianteisoheptadecanoyl-sn-glycerol 3-phosphate (14-methyl-hexadecanoyl, anteiso-C17) | cytoplasm | 2.3.1.51 | 563193.3.peg.2874 | -
anteisoheptadecanoyl-phosphatidate cytidylyltransferase | CTP + proton + 1,2-dianteisoheptadecanoyl-sn-glycerol 3-phosphate (14-methyl-hexadecanoyl, anteiso-C17) → CDP-1,2-dianteisoheptadecanoylglycerol (14-methyl-hexadecanoyl, anteiso-C17) + Diphosphate | cytoplasm | 2.7.7.41 | 563193.3.peg.3323 | -
anteisoheptadecanoyl-CDPdiacylglycerol-serine O-phosphatidyltransferase | CDP-1,2-dianteisoheptadecanoylglycerol (14-methyl-hexadecanoyl, anteiso-C17) + L-serine → CMP + proton + Phosphatidylserine (14-methyl-hexadecanoyl, anteiso-C17) | cytoplasm | 2.7.8.8 | 563193.3.peg.3526 | -
anteisoheptadecanoyl-phosphatidylserine decarboxylase | proton + Phosphatidylserine (14-methyl-hexadecanoyl, anteiso-C17) → Carbon dioxide + Phosphatidylethanolamine (14-methyl-hexadecanoyl, anteiso-C17) | cytoplasm | 4.1.1.65 | 563193.3.peg.3527 | -
6-carboxyhexanoate-CoA ligase | ATP + Coenzyme A + Pimelate → AMP + Pimeloyl-CoA + Diphosphate | cytoplasm | 6.2.1.14 | - | -
myristoyl-cardiolipin synthase | 2 Phosphatidylglycerol (ditetradecanoyl, n-C14:0) ⇌ cardiolipin (tetratetradecanoyl, n-C14:0) + Glycerol | cytoplasm | 2.7.8.- | 563193.3.peg.3465 | -
palmitoyl-cardiolipin synthase | 2 Phosphatidylglycerol (dihexadecanoyl, n-C16:0) ⇌ cardiolipin (tetrahexadecanoyl, n-C16:0) + Glycerol | cytoplasm | 2.7.8.- | 563193.3.peg.3465 | -
stearoyl-cardiolipin synthase | 2 Phosphatidylglycerol (dioctadecanoyl, n-C18:0) ⇌ cardiolipin (tetraoctadecanoyl, n-C18:0) + Glycerol | cytoplasm | 2.7.8.- | 563193.3.peg.3465 | -
anteisopentadecanoyl-cardiolipin synthase | 2 Phosphatidylglycerol (12-methyl-tetradecanoyl, anteiso-C15) ⇌ cardiolipin (12-methyl-tetradecanoyl, anteiso-C15) + Glycerol | cytoplasm | 2.7.8.- | 563193.3.peg.3465 | -
anteisoheptadecanoyl-cardiolipin synthase | 2 Phosphatidylglycerol (14-methyl-hexadecanoyl, anteiso-C17) ⇌ cardiolipin (14-methyl-hexadecanoyl, anteiso-C17) + Glycerol | cytoplasm | 2.7.8.- | 563193.3.peg.3465 | -
isotetradecanoyl-cardiolipin synthase | 2 Phosphatidylglycerol (12-methyltridecanoyl, iso-C14) ⇌ cardiolipin (12-methyl-tridecanoyl, iso-C14) + Glycerol | cytoplasm | 2.7.8.- | 563193.3.peg.3465 | -
isopentadecanoyl-cardiolipin synthase | 2 Phosphatidylglycerol (13-methyltetradecanoyl, iso-C15) ⇌ cardiolipin (13-methyl-tetradecanoyl, iso-C15) + Glycerol | cytoplasm | 2.7.8.- | 563193.3.peg.3465 | -
isohexadecanoyl-cardiolipin synthase | 2 Phosphatidylglycerol (14-methylpentadecanoyl, iso-C16) ⇌ cardiolipin (14-methyl-pentadecanoyl, iso-C16) + Glycerol | cytoplasm | 2.7.8.- | 563193.3.peg.3465 | -
isoheptadecanoyl-cardiolipin synthase | 2 Phosphatidylglycerol (15-methyl-hexadecanoyl, iso-C17) ⇌ cardiolipin (15-methyl-hexadecanoyl, iso-C17) + Glycerol | cytoplasm | 2.7.8.- | 563193.3.peg.3465 | -